A KEGG organism pathway
Organism: Pyrococcus kukulkanii (Prokaryotes > Archaea > Methanobacteriota > Pyrococcus)
Projected from a reference pathway through KEGG orthologs, so not all of it need apply to this organism.
Only part of this genome's gene assignments is listed here.

Reactions:
* (S)-Methylmalonyl-CoA <=> (R)-Methylmalonyl-CoA. (R)-Methylmalonyl-CoA <=> (S)-Methylmalonyl-CoA (R02765, EC 5.1.99.1). Catalysed by methylmalonyl-CoA/ethylmalonyl-CoA epimerase: TQ32_06250.
* 4-Methyl-2-oxopentanoate => 3-Methylbutanoyl-CoA. 4-Methyl-2-oxopentanoate + CoA + 2 Oxidized ferredoxin <=> 3-Methylbutanoyl-CoA + CO2 + 2 Reduced ferredoxin + H+ (R08566, EC 1.2.7.7). Catalysed by 2-oxoisovalerate ferredoxin oxidoreductase alpha subunit: porA (TQ32_04855); 2-oxoisovalerate ferredoxin oxidoreductase delta subunit: vorD (TQ32_04850); 2-oxoisovalerate/pyruvate ferredoxin oxidoreductase gamma subunit: TQ32_04845.
* Acetyl-CoA <=> Acetoacetyl-CoA. 2 Acetyl-CoA <=> CoA + Acetoacetyl-CoA (R00238, EC 2.3.1.9). Catalysed by acetyl-CoA C-acetyltransferase: TQ32_04835.
* 3-Methyl-2-oxobutanoic acid => 2-Methylpropanoyl-CoA. 3-Methyl-2-oxobutanoic acid + CoA + 2 Oxidized ferredoxin <=> 2-Methylpropanoyl-CoA + CO2 + 2 Reduced ferredoxin + H+ (R07160, EC 1.2.7.7). Catalysed by 2-oxoisovalerate ferredoxin oxidoreductase alpha subunit: porA; 2-oxoisovalerate ferredoxin oxidoreductase delta subunit: vorD; 2-oxoisovalerate/pyruvate ferredoxin oxidoreductase gamma subunit: TQ32_04845.
* (S)-3-Methyl-2-oxopentanoic acid => (S)-2-Methylbutanoyl-CoA. (S)-3-Methyl-2-oxopentanoic acid + CoA + 2 Oxidized ferredoxin <=> (S)-2-Methylbutanoyl-CoA + CO2 + 2 Reduced ferredoxin + H+ (R08567, EC 1.2.7.7). Catalysed by 2-oxoisovalerate ferredoxin oxidoreductase alpha subunit: porA; 2-oxoisovalerate ferredoxin oxidoreductase delta subunit: vorD; 2-oxoisovalerate/pyruvate ferredoxin oxidoreductase gamma subunit: TQ32_04845.

This pathway is Valine, leucine and isoleucine degradation - Pyrococcus kukulkanii.
KEGG pathway pyc00280
Class: Metabolism > Amino acid metabolism
